Pathway: Limonene and pinene degradation - Candidatus Mycobacterium methanotrophicum
KEGG pathway mmeh00903
Organism: Candidatus Mycobacterium methanotrophicum (Prokaryotes > Bacteria > Actinomycetota > Mycobacterium)
The steps and any description are KEGG's general ones. This genome's genes are matched to them by orthology.
Only part of this genome's gene assignments is listed here.
Class: Metabolism > Metabolism of terpenoids and polyketides

Reactions:
  Limonene-1,2-epoxide => Limonene-1,2-diol. Limonene-1,2-epoxide + H2O <=> Limonene-1,2-diol (R05784, EC 3.3.2.8). Catalysed by limonene-1,2-epoxide hydrolase: M5I08_18555.
  (4S)-Limonene-1,2-epoxide => (1R,2R,4S)-Limonene-1,2-diol. (4S)-Limonene-1,2-epoxide + H2O <=> (1R,2R,4S)-Limonene-1,2-diol (R09387, EC 3.3.2.8). Catalysed by limonene-1,2-epoxide hydrolase: M5I08_18555.
